Pathway: Pentose phosphate pathway - Aureibaculum algae
KEGG pathway fbe00030
Organism: Aureibaculum algae (Prokaryotes > Bacteria > Bacteroidota > Aureibaculum)
Projected from a reference pathway through KEGG orthologs, so not all of it need apply to this organism.
Class: Metabolism > Carbohydrate metabolism

The pentose phosphate pathway is a process of glucose turnover that produces NADPH as reducing equivalents and pentoses as essential parts of nucleotides. There are two different phases in the pathway. One is irreversible oxidative phase in which glucose-6P is converted to ribulose-5P by oxidative decarboxylation, and NADPH is generated. The other is reversible non-oxidative phase in which phosphorylated sugars are interconverted to generate xylulose-5P, ribulose-5P, and ribose-5P. Phosphoribosyl pyrophosphate (PRPP) formed from ribose-5P is an activated compound used in the biosynthesis of histidine and purine/pyrimidine nucleotides. This pathway map also shows the Entner-Doudoroff pathway where 6-P-gluconate is dehydrated and then cleaved into pyruvate and glyceraldehyde-3P.

## Pentose phosphate pathway, non-oxidative phase, fructose-6P => ribose-5P (module M00007, complete in this genome)
(1) D-Fructose 6-phosphate + D-Glyceraldehyde 3-phosphate <=> D-Erythrose 4-phosphate + D-Xylulose 5-phosphate (R01067, EC 2.2.1.1). Catalysed by transketolase: FF125_03895.
(2) D-Erythrose 4-phosphate + D-Fructose 6-phosphate <=> Sedoheptulose 7-phosphate + D-Glyceraldehyde 3-phosphate. Sedoheptulose 7-phosphate + D-Glyceraldehyde 3-phosphate <=> D-Erythrose 4-phosphate + D-Fructose 6-phosphate (R08575, EC 2.2.1.2). Catalysed by transaldolase: fsa (FF125_03900), fsa (FF125_07305).
(3) Sedoheptulose 7-phosphate + D-Glyceraldehyde 3-phosphate <=> D-Ribose 5-phosphate + D-Xylulose 5-phosphate (R01641, EC 2.2.1.1). Catalysed by transketolase: FF125_03895.
(4) D-Xylulose 5-phosphate <=> D-Ribulose 5-phosphate. D-Ribulose 5-phosphate <=> D-Xylulose 5-phosphate (R01529, EC 5.1.3.1). Catalysed by ribulose-phosphate 3-epimerase: FF125_20415.
(5) D-Ribulose 5-phosphate <=> D-Ribose 5-phosphate. D-Ribose 5-phosphate <=> D-Ribulose 5-phosphate (R01056, EC 5.3.1.6). Catalysed by ribose 5-phosphate isomerase B: rpiB (FF125_21640).

## Pentose phosphate pathway (Pentose phosphate cycle) (module M00004, partly present)
(1) beta-D-Glucose 6-phosphate => D-Glucono-1,5-lactone 6-phosphate. Reaction R02736 or R10907. No gene is listed for this step.
(2) D-Glucono-1,5-lactone 6-phosphate => 6-Phospho-D-gluconate. D-Glucono-1,5-lactone 6-phosphate + H2O <=> 6-Phospho-D-gluconate (R02035, EC 3.1.1.31). Catalysed by 6-phosphogluconolactonase: FF125_07310, FF125_18885.
(3) 6-Phospho-D-gluconate => D-Ribulose 5-phosphate. Reaction R01528 or R10221. No gene is listed for this step.
(4) D-Ribulose 5-phosphate <=> D-Xylulose 5-phosphate. Reaction R01529 (FF125_20415), as in step 4 of module M00007.
(5) From the product of step 3: D-Ribulose 5-phosphate <=> D-Ribose 5-phosphate. Reaction R01056 (rpiB), as in step 5 of module M00007.
(6) D-Ribose 5-phosphate + D-Xylulose 5-phosphate <=> Sedoheptulose 7-phosphate + D-Glyceraldehyde 3-phosphate. Reaction R01641 (FF125_03895), as in step 3 of module M00007.
(7) Sedoheptulose 7-phosphate + D-Glyceraldehyde 3-phosphate <=> D-Erythrose 4-phosphate + D-Fructose 6-phosphate. Reaction R08575 (fsa), as in step 2 of module M00007.
(8) D-Erythrose 4-phosphate + D-Xylulose 5-phosphate <=> D-Fructose 6-phosphate + D-Glyceraldehyde 3-phosphate. Reaction R01067 (FF125_03895), as in step 1 of module M00007.
(9) D-Fructose 6-phosphate <=> alpha-D-Glucose 6-phosphate. alpha-D-Glucose 6-phosphate <=> D-Fructose 6-phosphate (R13199, EC 5.3.1.9). Catalysed by glucose-6-phosphate isomerase: FF125_21040.
(10) alpha-D-Glucose 6-phosphate <=> beta-D-Glucose 6-phosphate (R02739, EC 5.3.1.9). Catalysed by glucose-6-phosphate isomerase: FF125_21040.

## Formaldehyde assimilation, ribulose monophosphate pathway (module M00345, partly present)
(1) D-Ribulose 5-phosphate + Formaldehyde <=> D-arabino-Hex-3-ulose 6-phosphate. Reaction R05338. No gene is listed for this step.
(2) D-arabino-Hex-3-ulose 6-phosphate <=> D-Fructose 6-phosphate. Reaction R05339. No gene is listed for this step.
(3) D-Fructose 6-phosphate => D-Fructose 1,6-bisphosphate. ATP + D-Fructose 6-phosphate <=> ADP + D-Fructose 1,6-bisphosphate (R00756, EC 2.7.1.11). Catalysed by 6-phosphofructokinase 1: pfkA (FF125_05235); ATP-dependent phosphofructokinase / diphosphate-dependent phosphofructokinase: FF125_19585.
(4) D-Fructose 1,6-bisphosphate <=> D-Glyceraldehyde 3-phosphate. D-Fructose 1,6-bisphosphate <=> Glycerone phosphate + D-Glyceraldehyde 3-phosphate (R01068, EC 4.1.2.13). Catalysed by fructose-bisphosphate aldolase, class II: fbaA (FF125_20445).

## Further reactions
  2-Dehydro-3-deoxy-6-phospho-D-gluconate <=> D-Glyceraldehyde 3-phosphate + Pyruvate (R05605, EC 4.1.2.14). Catalysed by 2-dehydro-3-deoxyphosphogluconate aldolase / (4S)-4-hydroxy-2-oxoglutarate aldolase: eda (FF125_18225), FF125_18485, FF125_19580.
  D-Ribose 5-phosphate <=> 5-Phospho-alpha-D-ribose 1-diphosphate. ATP + D-Ribose 5-phosphate <=> AMP + 5-Phospho-alpha-D-ribose 1-diphosphate (R01049, EC 2.7.6.1). Catalysed by ribose-phosphate pyrophosphokinase: FF125_21085.
  2-Dehydro-3-deoxy-D-gluconate => 2-Dehydro-3-deoxy-6-phospho-D-gluconate. ATP + 2-Dehydro-3-deoxy-D-gluconate <=> ADP + 2-Dehydro-3-deoxy-6-phospho-D-gluconate (R01541, EC 2.7.1.45). Catalysed by 2-dehydro-3-deoxygluconokinase: FF125_18480, FF125_19595.
  D-Glyceraldehyde 3-phosphate => 3-Phospho-D-glycerate. D-Glyceraldehyde 3-phosphate + NADP+ + H2O <=> 3-Phospho-D-glycerate + NADPH + H+ (R01058, EC 1.2.1.9). Catalysed by glyceraldehyde-3-phosphate dehydrogenase (NADP+): FF125_03525.
  D-Fructose 6-phosphate <=> D-Fructose 1,6-bisphosphate. Diphosphate + D-Fructose 6-phosphate <=> Orthophosphate + D-Fructose 1,6-bisphosphate (R00764, EC 2.7.1.90). Catalysed by ATP-dependent phosphofructokinase / diphosphate-dependent phosphofructokinase: FF125_19585.
  D-Fructose 1,6-bisphosphate => D-Fructose 6-phosphate. D-Fructose 1,6-bisphosphate + H2O <=> D-Fructose 6-phosphate + Orthophosphate (R00762, EC 3.1.3.11). Catalysed by fructose-1,6-bisphosphatase I: FF125_01790.
  alpha-D-Glucose 6-phosphate <=> beta-D-Fructose 6-phosphate (R02740, EC 5.3.1.9). Catalysed by glucose-6-phosphate isomerase: FF125_21040.
  D-Glucono-1,5-lactone => D-Gluconic acid. D-Glucono-1,5-lactone + H2O <=> D-Gluconic acid (R01519, EC 3.1.1.17). Catalysed by gluconolactonase: FF125_04690.
  alpha-D-Ribose 1-phosphate <=> D-Ribose 5-phosphate (R01057, EC 5.4.2.2). Catalysed by phosphoglucomutase: FF125_07280.
  beta-D-Glucose <=> D-Glucono-1,5-lactone. beta-D-Glucose + NAD+ <=> D-Glucono-1,5-lactone + NADH + H+ (R01520, EC 1.1.1.47). Catalysed by glucose 1-dehydrogenase: FF125_18880.
  beta-D-Glucose <=> D-Glucono-1,5-lactone. beta-D-Glucose + NADP+ <=> D-Glucono-1,5-lactone + NADPH + H+ (R01521, EC 1.1.1.47). Catalysed by glucose 1-dehydrogenase: FF125_18880.
  2-Deoxy-D-ribose 5-phosphate <=> D-Glyceraldehyde 3-phosphate. 2-Deoxy-D-ribose 5-phosphate <=> D-Glyceraldehyde 3-phosphate + Acetaldehyde (R01066, EC 4.1.2.4). Catalysed by deoxyribose-phosphate aldolase: deoC (FF125_01945), deoC (FF125_03385).

## Modules complete in this genome
  PRPP biosynthesis, ribose-5P => PRPP (M00005)
  Pentose phosphate pathway, non-oxidative phase, fructose-6P => ribose-5P (M00007)
  Galacturonate degradation, bacteria, galacturonate => pyruvate + glyceraldehyde-3P (M00631)
